Type IV secretion system in Pseudoclostridium thermosuccinogenes DSM 5807

Genome GCF_002896855.1 (Clostridia); 2 of 18 orthologous groups present.

- VirB4, Type IV secretion system ATPase VirB4 (COG3451): CDO33_RS13905 (WP_103080961.1, 776 aa)
- VirD4, Type IV secretion/DNA transfer system ATPase VirD4/TraG/TraD (COG3505): CDO33_RS13945 (WP_103080955.1, 587 aa)
Not found in this genome: VirB1 (COG6031), VirB2 (COG3838), VirB3 (COG3702), VirB5 (COG6032), VirB6 (COG3704), VirB7 (COG6033), VirB8 (COG3736), VirB9 (COG3504), VirB10 (COG2948), VirB11 (COG0630), VirD2 (COG3843), VirJ (COG3946), TraF (COG4959), TrbD (COG5268), TrbF (COG3701), TrbL (COG3846)
